Hydrogen sulfide biosynthesis in Rhodothermus profundi

Class: Sulfur metabolism. Proteins placed by automatic annotation (unreviewed entries).

Sub-pathway: sulfite from sulfate
Step 1 of 3: sulfate adenylyltransferase (EC 2.7.7.4); adenylyl-sulfate kinase (EC 2.7.1.25). Genes: cysC (SAMN04488087_0651, A0A1M6QJN7)
  sulfate + ATP + H(+) = adenosine 5'-phosphosulfate + diphosphate [RHEA:18133]
  adenosine 5'-phosphosulfate + ATP = 3'-phosphoadenylyl sulfate + ADP + H(+) [RHEA:24152]
